AGORA2 Bacteroides thetaiotaomicron ERR2221312: genome-scale metabolic model of Bacteroides thetaiotaomicron ERR2221312 (version 2.01)
AGORA2 reconstructs the metabolism of human-associated microbes: drafts from KBase/ModelSEED refined with the DEMETER pipeline (Heinken et al. 2023, PMID 36658342).

The model has 1571 reactions, 1369 metabolites and 694 genes. Metabolites by compartment: cytosol 933, extracellular space 218, periplasm 218.

Subsystems (reactions, genes):
- Transport, periplasmatic: 353, 0
- Exchange/demand reaction: 226, 106
- Glycerophospholipid metabolism: 112, 18
- Fatty acid synthesis: 110, 15
- Nucleotide interconversion: 54, 27
- Cell wall biosynthesis: 50, 23
- Lipopolysaccharide biosynthesis: 30, 13
- Folate metabolism: 25, 21
- Valine, leucine, and isoleucine metabolism: 24, 13
- Starch and sucrose metabolism: 24, 20
- Glycolysis/gluconeogenesis: 23, 30
- Plant polysaccharide degradation: 23, 5
- Arginine and proline metabolism: 21, 19
- Ubiquinone and other terpenoid-quinone biosynthesis: 20, 6
- Pentose phosphate pathway: 20, 26
- Fructose and mannose metabolism: 19, 31
- Aminosugar metabolism: 18, 37
- Peptide metabolism: 18, 4
- Methionine and cysteine metabolism: 17, 17
- Glycine, serine, alanine, and threonine metabolism: 17, 17
- Citric acid cycle: 16, 16
- Heparan sulfate degradation: 16, 0
- NAD metabolism: 15, 12
- O-glycan degradation: 15, 0
- Histidine metabolism: 14, 12
- Vitamin B6 metabolism: 13, 8
- Pyruvate metabolism: 13, 16
- Reactions with no subsystem: 13, 2
- Terpenoid backbone biosynthesis: 13, 9
- Phenylalanine metabolism: 13, 10
- Pentose and glucuronate interconversions: 12, 13
- Purine synthesis: 12, 12
- Vitamin B2 metabolism: 12, 12
- Pyrimidine synthesis: 12, 19
- CoA synthesis: 10, 8
- Alanine and aspartate metabolism: 10, 14
- Purine catabolism: 9, 9
- Vitamin B12 metabolism: 9, 0
- Tryptophan metabolism: 9, 7
- Pyrimidine catabolism: 9, 7
- Glutamate metabolism: 9, 15
- Lysine metabolism: 7, 4
- Thiamine metabolism: 7, 8
- Chondroitin sulfate degradation: 7, 0
- Drug metabolism: 7, 0
- Propanoate metabolism: 6, 13
- Urea cycle: 6, 2
- Galactose metabolism: 6, 39
- Inositol phosphate metabolism: 5, 3
- Tyrosine metabolism: 5, 8
- Nucleotide salvage pathway: 4, 3
- Biotin metabolism: 4, 9
- Glutathione metabolism: 4, 4
- Cholesterol metabolism: 4, 3
- Heme synthesis: 4, 0
- Unassigned: 4, 9
- Fatty acid oxidation: 3, 7
- Hyaluronan metabolism: 3, 0
- ROS detoxification: 3, 8
- Aminobenzoate degradation: 2, 3
- Butanoate metabolism: 2, 4
- Nucleotide sugar metabolism: 2, 5
- tRNA Charging: 2, 1
- Glyoxylate and dicarboxylate metabolism: 2, 3
- Oxidative phosphorylation: 2, 0
- Others: 2, 2
- Sulfur metabolism: 2, 3
- Phosphonate and phosphinate metabolism: 1, 1
- Beta-alanine metabolism: 1, 1
- Transport, extracellular: 1, 0
- Benzoate degradation: 1, 1
- Tetrahydrobiopterin metabolism: 1, 1
- Miscellaneous: 1, 1
- Squalene and cholesterol synthesis: 1, 1
- Lipoate metabolism: 1, 1